SNARE interactions in vesicular transport - Volvox carteri f. nagariensis
KEGG pathway vcn04130
Organism: Volvox carteri f. nagariensis (Eukaryotes > Plants > Green algae > Chlorophyceae)
Projected from a reference pathway through KEGG orthologs, so not all of it need apply to this organism.
Class: Genetic Information Processing > Folding, sorting and degradation

Interactions and regulation (reference wiring, genes placed by orthology):
  Key: -> activation, -| inhibition, => induced expression, =| repressed expression, --- binding, -+- dissociation, ..> indirect effect, -/- lost interaction, ... state change.
  ykt6 -> the complex of vti1 + syp5
  bet1 -> the complex of sec22 + memb1 + syp3

Genes:
  syp1 (VOLCADRAFT_89085): Qa-SNARE, Sso1/Syntaxin1-type [K08486]
  syp4 (VOLCADRAFT_103767): Qa-SNARE, Tlg2/Syntaxin16-family [K08489]
  VOLCADRAFT_99860: hypothetical protein [K08489]
  syp3 (VOLCADRAFT_81752): Qa-SNARE, Sed5/Syntaxin5-family [K08490]
  vti1 (VOLCADRAFT_80588): Qb-SNARE, VTI1-family [K08493]
  gos1 (VOLCADRAFT_108196): Qb-SNARE, Gos1/GS28-family [K08495]
  memb1 (VOLCADRAFT_104271): Qb-SNARE, Bos1/Membrin family [K08496]
  syp6 (VOLCADRAFT_55748): Qc-SNARE, Tlg1/Syntaxin 6-family [K08500]
  syp5 (VOLCADRAFT_91993): Qc-SNARE, Syn8/Syntaxin8-family [K08503]
  bet1 (VOLCADRAFT_120875): Qc-SNARE, Bet1/mBET1 family [K08504]
  syp71 (VOLCADRAFT_91067): Qc-SNARE, SYP7-family [K08506]
  vamp75 (VOLCADRAFT_54976): hypothetical protein [K08515]
  vamp72 (VOLCADRAFT_70298): hypothetical protein [K08515]
  vamp73 (VOLCADRAFT_78158): hypothetical protein [K08515]
  ykt6 (VOLCADRAFT_75062): hypothetical protein [K08516]
  sec22 (VOLCADRAFT_80612): R-SNARE, Sec22-family [K08517]
